Non-homologous end-joining - Thermoanaerobacter pseudethanolicus
KEGG pathway tpd03450
Organism: Thermoanaerobacter pseudethanolicus (Prokaryotes > Bacteria > Clostridia > Thermoanaerobacter)
Projected from a reference pathway through KEGG orthologs, so not all of it need apply to this organism.
Class: Genetic Information Processing > Replication and repair

[Genes]
* Teth39_0476: Ku domain protein [K10979]
* Teth39_0475: ATP dependent DNA ligase [K01971; EC 6.5.1.1]
